1380685.3 (emmamglass/ProbioticsAndWomensHealth): Pentose and glucuronate interconversions
Organism: Kroppenstedtia pulmonis
3 reactions and 6 genes.
The model file names no subsystems; reactions are grouped by the subsystem or pathway that their identifiers have in BiGG, VMH, KEGG or MetaCyc, so a group may be only a fragment of its pathway.
Gene identifiers with a prefix, such as kpul:GXN76_04875, appear to be sequence matches in KEGG and can belong to other species.

- 2,5-Dioxopentanoate + H2O + NADP <=> NADPH + 2-Oxoglutarate + 2 H+ in the cytosol. 2,5-dioxopentanoate:NADP+ 5-oxidoreductase (EC 1.2.1.26, 1.2.1.3), encoded by kpul:GXN76_04875 or sld:T261_0279 or kpul:GXN76_06180.
- D-Lyxulose + ATP <=> D-Xylulose5-phosphate + ADP + H+ in the cytosol. Xylulokinase (EC 2.7.1.17), encoded by pbv:AR543_21315 or chd:Calhy_0127.
- D-Altronate + NAD <=> D-Tagaturonate + NADH + H+ in the cytosol. D-Altronate:NAD+ 3-oxidoreductase (EC 1.1.1.58), encoded by sbu:SpiBuddy_3010.

Genes: kpul:GXN76_04875, sld:T261_0279, kpul:GXN76_06180, pbv:AR543_21315, chd:Calhy_0127, sbu:SpiBuddy_3010